Proteasome - Vulcanisaeta distributa
KEGG pathway vdi03050
Organism: Vulcanisaeta distributa (Prokaryotes > Archaea > Thermoproteota > Vulcanisaeta)
Derived from the reference map by orthology, which does not show that the pathway is active here.
Class: Genetic Information Processing > Folding, sorting and degradation

[Genes]
  Vdis_0798: proteasome endopeptidase complex, alpha subunit [K03432; EC 3.4.25.1]
  Vdis_1560: Proteasome endopeptidase complex [K03433; EC 3.4.25.1]
  Vdis_2338: Proteasome endopeptidase complex [K03433; EC 3.4.25.1]
